AGORA2 Lachnospiraceae nov ERR2221266: Glycerophospholipid metabolism (part 1 of 2)
Organism: Lachnospiraceae nov ERR2221266
165 reactions and 23 genes.
Reactions are grouped by the subsystem they have in other AGORA2 strains.

reaction | equation | compartment | EC | gene rule | PMID
AIHPDCOATA: 14-methyl-hexa-decanoyl-ACP[acyl-carrier-protein] transferase | 14-methyl-hexa-decanoyl-ACP + CoA <=> acyl carrier protein + fa12coa,Anteiso-C17:0 CoA Anteisoheptadecanoyl-CoA | cytoplasm | 2.3.1.180 | ERR2221266.contigs.RAST.CDS.852 | -
2MBCOATA: 2-methylbutanoyl-CoA[acyl-carrier-protein] transferase | 2-methylbutanoyl-CoA(4-) + acyl carrier protein <=> 2-methylbutanoyl-ACP,2-methylbutyryl-ACP + CoA | cytoplasm | 2.3.1.180 | ERR2221266.contigs.RAST.CDS.852 | -
AIPDCOATA: 12-methyl-tetra-decanoyl-ACP[acyl-carrier-protein] transferase | 12-methyl-tetra-decanoyl-ACP + CoA <=> acyl carrier protein + fa4coa,Anteiso-C15:0 CoA Anteisopentadecanoyl-CoA | cytoplasm | 2.3.1.180 | ERR2221266.contigs.RAST.CDS.852 | -
IBCOATA: 2-methylpropionyl-CoA[acyl-carrier-protein] transferase | acyl carrier protein + isobutyryl-CoA(4-) <=> 2-methylpropionyl-ACP,isobutyryl-ACP + CoA | cytoplasm | 2.3.1.180 | ERR2221266.contigs.RAST.CDS.852 | -
IHDCOATA: 14-methyl-pentadecanoyl-ACP[acyl-carrier-protein] transferase | 14-methyl-pentadecanoyl-ACP + CoA <=> acyl carrier protein + fa6coa,Iso-C16:0 CoA Isohexadecanoyl-CoA | cytoplasm | 2.3.1.180 | ERR2221266.contigs.RAST.CDS.852 | -
IHPDCOATA: 15-methyl-hexa-decanoyl-ACP[acyl-carrier-protein] transferase | 15-methyl-hexa-decanoyl-ACP + CoA <=> acyl carrier protein + fa11coa, Iso-C17:0 CoA Isoheptadecanoyl-CoA | cytoplasm | 2.3.1.180 | ERR2221266.contigs.RAST.CDS.852 | -
IPDCOATA: 13-methyl-tetra-decanoyl-ACP[acyl-carrier-protein] transferase | 13-methyl-tetra-decanoyl-ACP + CoA <=> acyl carrier protein + fa3coa,Iso-C15:0 CoA Isopentadecanoyl-CoA | cytoplasm | 2.3.1.180 | ERR2221266.contigs.RAST.CDS.852 | -
ITDCOATA: 12-methyl-tridecanoyl-ACP[acyl-carrier-protein] transferase | 12-methyl-tridecanoyl-ACP + CoA <=> acyl carrier protein + fa1coa,Iso-C14:0 CoA Isotetradecanoyl-CoA | cytoplasm | 2.3.1.180 | ERR2221266.contigs.RAST.CDS.852 | -
IVCOATA: 3-methylbutanoyl-CoA[acyl-carrier-protein] transferase | acyl carrier protein + Isovaleryl-CoA <=> 3-methylbutanoyl-ACP,isovaleryl-ACP + CoA | cytoplasm | 2.3.1.180 | ERR2221266.contigs.RAST.CDS.852 | -
PMTCOATA: hexadecanoyl-ACP[acyl-carrier-protein] transferase | CoA + Palmitoyl-ACP (n-C16:0ACP) <=> acyl carrier protein + Palmitoyl-CoA (n-C16:0CoA) | cytoplasm | 2.3.1.180 | ERR2221266.contigs.RAST.CDS.852 | -
STCOATA: stearyl-ACP[acyl-carrier-protein] transferase | CoA + Octadecanoyl-ACP (n-C18:0ACP) <=> acyl carrier protein + Stearoyl-CoA (n-C18:0CoA) | cytoplasm | 2.3.1.180 | ERR2221266.contigs.RAST.CDS.852 | -
TDCOATA: tetradecanoyl-ACP[acyl-carrier-protein] transferase | CoA + Myristoyl-ACP (n-C14:0ACP) <=> acyl carrier protein + Tetradecanoyl-CoA (n-C14:0CoA) | cytoplasm | 2.3.1.180 | ERR2221266.contigs.RAST.CDS.852 | -
ACOAAGPAT140: myristoyl-1-acylglycerol-3-phosphate O-acyltransferase | 1-tetradecanoyl-sn-glycerol 3-phosphate + Tetradecanoyl-CoA (n-C14:0CoA) => CoA + 1,2-ditetradecanoyl-sn-glycerol 3-phosphate | cytoplasm | 2.3.1.51 | ERR2221266.contigs.RAST.CDS.1097 | -
DASYN140: CDP-diacylglycerol synthetase (n-C14:0) | CTP + H+ + 1,2-ditetradecanoyl-sn-glycerol 3-phosphate => CDP-1,2-ditetradecanoylglycerol + Diphosphate | cytoplasm | 2.7.7.41 | ERR2221266.contigs.RAST.CDS.1641 | -
PGSA140: Phosphatidylglycerol synthase (n-C14:0) | CDP-1,2-ditetradecanoylglycerol + Glycerol 3-phosphate => CMP + H+ + Phosphatidylglycerophosphate (ditetradecanoyl, n-C14:0) | cytoplasm | 2.7.8.5 | ERR2221266.contigs.RAST.CDS.1961 or ERR2221266.contigs.RAST.CDS.2224 or ERR2221266.contigs.RAST.CDS.227 or ERR2221266.contigs.RAST.CDS.1955 | -
PGPP140: phosphatidylglycerol phosphate phosphatase (n-C14:0) | H2O + Phosphatidylglycerophosphate (ditetradecanoyl, n-C14:0) => Phosphatidylglycerol (ditetradecanoyl, n-C14:0) + phosphate | cytoplasm | 3.1.3.27 | ERR2221266.contigs.RAST.CDS.1490 or ERR2221266.contigs.RAST.CDS.1607 | -
CLPNS140: myristoyl-cardiolipin synthase | 2 Phosphatidylglycerol (ditetradecanoyl, n-C14:0) <=> cardiolipin (tetratetradecanoyl, n-C14:0) + Glycerol | cytoplasm | 2.7.8.- | ERR2221266.contigs.RAST.CDS.1948 or ERR2221266.contigs.RAST.CDS.1962 or ERR2221266.contigs.RAST.CDS.2043 or ERR2221266.contigs.RAST.CDS.2525 | -
CLPNS160: palmitoyl-cardiolipin synthase | 2 Phosphatidylglycerol (dihexadecanoyl, n-C16:0) <=> cardiolipin (tetrahexadecanoyl, n-C16:0) + Glycerol | cytoplasm | 2.7.8.- | ERR2221266.contigs.RAST.CDS.1948 or ERR2221266.contigs.RAST.CDS.1962 or ERR2221266.contigs.RAST.CDS.2043 or ERR2221266.contigs.RAST.CDS.2525 | -
CLPNS180: stearoyl-cardiolipin synthase | 2 Phosphatidylglycerol (dioctadecanoyl, n-C18:0) <=> cardiolipin (tetraoctadecanoyl, n-C18:0) + Glycerol | cytoplasm | 2.7.8.- | ERR2221266.contigs.RAST.CDS.1962 or ERR2221266.contigs.RAST.CDS.1948 or ERR2221266.contigs.RAST.CDS.2525 or ERR2221266.contigs.RAST.CDS.2043 | -
CLPNSAI15: anteisopentadecanoyl-cardiolipin synthase | 2 Phosphatidylglycerol (12-methyl-tetradecanoyl, anteiso-C15) <=> cardiolipin (12-methyl-tetradecanoyl, anteiso-C15) + Glycerol | cytoplasm | 2.7.8.- | ERR2221266.contigs.RAST.CDS.2043 or ERR2221266.contigs.RAST.CDS.2525 or ERR2221266.contigs.RAST.CDS.1948 or ERR2221266.contigs.RAST.CDS.1962 | -
CLPNSAI17: anteisoheptadecanoyl-cardiolipin synthase | 2 Phosphatidylglycerol (14-methyl-hexadecanoyl, anteiso-C17) <=> cardiolipin (14-methyl-hexadecanoyl, anteiso-C17) + Glycerol | cytoplasm | 2.7.8.- | ERR2221266.contigs.RAST.CDS.1962 or ERR2221266.contigs.RAST.CDS.1948 or ERR2221266.contigs.RAST.CDS.2043 or ERR2221266.contigs.RAST.CDS.2525 | -
CLPNSI14: isotetradecanoyl-cardiolipin synthase | 2 Phosphatidylglycerol (12-methyltridecanoyl, iso-C14) <=> cardiolipin (12-methyl-tridecanoyl, iso-C14) + Glycerol | cytoplasm | 2.7.8.- | ERR2221266.contigs.RAST.CDS.2043 or ERR2221266.contigs.RAST.CDS.2525 or ERR2221266.contigs.RAST.CDS.1948 or ERR2221266.contigs.RAST.CDS.1962 | -
CLPNSI15: isopentadecanoyl-cardiolipin synthase | 2 Phosphatidylglycerol (13-methyltetradecanoyl, iso-C15) <=> cardiolipin (13-methyl-tetradecanoyl, iso-C15) + Glycerol | cytoplasm | 2.7.8.- | ERR2221266.contigs.RAST.CDS.2043 or ERR2221266.contigs.RAST.CDS.2525 or ERR2221266.contigs.RAST.CDS.1962 or ERR2221266.contigs.RAST.CDS.1948 | -
CLPNSI16: isohexadecanoyl-cardiolipin synthase | 2 Phosphatidylglycerol (14-methylpentadecanoyl, iso-C16) <=> cardiolipin (14-methyl-pentadecanoyl, iso-C16) + Glycerol | cytoplasm | 2.7.8.- | ERR2221266.contigs.RAST.CDS.2043 or ERR2221266.contigs.RAST.CDS.2525 or ERR2221266.contigs.RAST.CDS.1962 or ERR2221266.contigs.RAST.CDS.1948 | -
CLPNSI17: isoheptadecanoyl-cardiolipin synthase | 2 Phosphatidylglycerol (15-methyl-hexadecanoyl, iso-C17) <=> cardiolipin (15-methyl-hexadecanoyl, iso-C17) + Glycerol | cytoplasm | 2.7.8.- | ERR2221266.contigs.RAST.CDS.2525 or ERR2221266.contigs.RAST.CDS.2043 or ERR2221266.contigs.RAST.CDS.1962 or ERR2221266.contigs.RAST.CDS.1948 | -
GLYCDx: Glycerol dehydrogenase | Glycerol + NAD+ => glycerone + H+ + NADH | cytoplasm | 1.1.1.6 | ERR2221266.contigs.RAST.CDS.1507 | -
GLYK: Glycerol Kinase | ATP + Glycerol => ADP + Glycerol 3-phosphate + H+ | cytoplasm | 2.7.1.30 | ERR2221266.contigs.RAST.CDS.643 | -
G3PAT120: glycerol-3-phosphate acyltransferase (C12:0) | Dodecanoyl-ACP (n-C12:0ACP) + Glycerol 3-phosphate => 1-acyl-sn-glycerol 3-phosphate(2-) + acyl carrier protein | cytoplasm | 2.3.1.15 | ERR2221266.contigs.RAST.CDS.2528 and ERR2221266.contigs.RAST.CDS.2546 | -
AGPAT120: 1-tetradecanoyl-sn-glycerol 3-phosphate O-acyltransferase (n-C12:0) | 1-acyl-sn-glycerol 3-phosphate(2-) + Dodecanoyl-ACP (n-C12:0ACP) => acyl carrier protein + 1,2-didodecanoyl-sn-glycerol 3-phosphate | cytoplasm | 2.3.1.51 | ERR2221266.contigs.RAST.CDS.1097 | -
DASYN120: CDP-diacylglycerol synthetase (n-C12:0) | CTP + H+ + 1,2-didodecanoyl-sn-glycerol 3-phosphate => CDP-1,2-didodecanoylglycerol + Diphosphate | cytoplasm | 2.7.7.41 | ERR2221266.contigs.RAST.CDS.1641 | -
PGSA120: Phosphatidylglycerol synthase (n-C12:0) | CDP-1,2-didodecanoylglycerol + Glycerol 3-phosphate => CMP + H+ + Phosphatidylglycerophosphate (didodecanoyl, n-C12:0) | cytoplasm | 2.7.8.5 | ERR2221266.contigs.RAST.CDS.1955 or ERR2221266.contigs.RAST.CDS.227 or ERR2221266.contigs.RAST.CDS.1961 or ERR2221266.contigs.RAST.CDS.2224 | -
PGPP120: phosphatidylglycerol phosphate phosphatase (n-C14:0) | H2O + Phosphatidylglycerophosphate (didodecanoyl, n-C12:0) => Phosphatidylglycerol (didodecanoyl, n-C12:0) + phosphate | cytoplasm | 3.1.3.27 | ERR2221266.contigs.RAST.CDS.1607 or ERR2221266.contigs.RAST.CDS.1490 | -
PSSA120: Phosphatidylserine syntase (n-C12:0) | CDP-1,2-didodecanoylglycerol + L-serine => CMP + H+ + phosphatidylserine (didodecanoyl, n-C12:0) | cytoplasm | 2.7.8.8 | ERR2221266.contigs.RAST.CDS.455 | -
PSD120: Phosphatidylserine decarboxylase (n-C12:0) | H+ + phosphatidylserine (didodecanoyl, n-C12:0) => CO2 + phosphatidylethanolamine (didodecanoyl, n-C12:0) | cytoplasm | 4.1.1.65 | ERR2221266.contigs.RAST.CDS.454 | -
LPLIPAL1A120: Lysophospholipase L1 (2-acylglycerophosphotidate, n-C12:0) | 1-acyl-sn-glycerol 3-phosphate(2-) + H2O => laurate + Glycerol 3-phosphate + H+ | cytoplasm | 3.1.1.5 | ERR2221266.contigs.RAST.CDS.183 | -
G3PAT140: glycerol-3-phosphate acyltransferase (C14:0) | Glycerol 3-phosphate + Myristoyl-ACP (n-C14:0ACP) => 1-tetradecanoyl-sn-glycerol 3-phosphate + acyl carrier protein | cytoplasm | 2.3.1.15 | ERR2221266.contigs.RAST.CDS.2528 and ERR2221266.contigs.RAST.CDS.2546 | -
AGPAT140: 1-tetradecanoyl-sn-glycerol 3-phosphate O-acyltransferase (n-C14:0) | 1-tetradecanoyl-sn-glycerol 3-phosphate + Myristoyl-ACP (n-C14:0ACP) => acyl carrier protein + 1,2-ditetradecanoyl-sn-glycerol 3-phosphate | cytoplasm | 2.3.1.51 | ERR2221266.contigs.RAST.CDS.1097 | -
LPLIPAL1A140: Lysophospholipase L1 (2-acylglycerophosphotidate, n-C14:0) | 1-tetradecanoyl-sn-glycerol 3-phosphate + H2O => Glycerol 3-phosphate + H+ + tetradecanoate (n-C14:0) | cytoplasm | 3.1.1.5 | ERR2221266.contigs.RAST.CDS.183 | -
G3PAT141: glycerol-3-phosphate acyltransferase (C14:1) | Glycerol 3-phosphate + cis-tetradec-7-enoyl-[acyl-carrier protein] (n-C14:1) => 1-tetradec-7-enoyl-sn-glycerol 3-phosphate + acyl carrier protein | cytoplasm | 2.3.1.15 | ERR2221266.contigs.RAST.CDS.2546 and ERR2221266.contigs.RAST.CDS.2528 | -
AGPAT141: 1-tetradec-7-enoyl-sn-glycerol 3-phosphate O-acyltransferase (n-C14:1) | 1-tetradec-7-enoyl-sn-glycerol 3-phosphate + cis-tetradec-7-enoyl-[acyl-carrier protein] (n-C14:1) => acyl carrier protein + 1,2-ditetradec-7-enoyl-sn-glycerol 3-phosphate | cytoplasm | 2.3.1.51 | ERR2221266.contigs.RAST.CDS.1097 | -
DASYN141: CDP-diacylglycerol synthetase (n-C14:1) | CTP + H+ + 1,2-ditetradec-7-enoyl-sn-glycerol 3-phosphate => CDP-1,2-ditetradec-7-enoylglycerol + Diphosphate | cytoplasm | 2.7.7.41 | ERR2221266.contigs.RAST.CDS.1641 | -
PGSA141: Phosphatidylglycerol synthase (n-C14:1) | CDP-1,2-ditetradec-7-enoylglycerol + Glycerol 3-phosphate => CMP + H+ + Phosphatidylglycerophosphate (ditetradec-7-enoyl, n-C14:1) | cytoplasm | 2.7.8.5 | ERR2221266.contigs.RAST.CDS.227 or ERR2221266.contigs.RAST.CDS.1955 or ERR2221266.contigs.RAST.CDS.1961 or ERR2221266.contigs.RAST.CDS.2224 | -
PGPP141: phosphatidylglycerol phosphate phosphatase (n-C14:1) | H2O + Phosphatidylglycerophosphate (ditetradec-7-enoyl, n-C14:1) => Phosphatidylglycerol (ditetradec-7-enoyl, n-C14:1) + phosphate | cytoplasm | 3.1.3.27 | ERR2221266.contigs.RAST.CDS.1490 or ERR2221266.contigs.RAST.CDS.1607 | -
PSSA141: Phosphatidylserine syntase (n-C14:1) | CDP-1,2-ditetradec-7-enoylglycerol + L-serine => CMP + H+ + phosphatidylserine (ditetradec-7-enoyl, n-C14:1) | cytoplasm | 2.7.8.8 | ERR2221266.contigs.RAST.CDS.455 | -
PSD141: Phosphatidylserine decarboxylase (n-C14:1) | H+ + phosphatidylserine (ditetradec-7-enoyl, n-C14:1) => CO2 + phosphatidylethanolamine (ditetradec-7-enoyl, n-C14:1) | cytoplasm | 4.1.1.65 | ERR2221266.contigs.RAST.CDS.454 | -
LPLIPAL1A141: Lysophospholipase L1 (2-acylglycerophosphotidate, n-C14:1) | 1-tetradec-7-enoyl-sn-glycerol 3-phosphate + H2O => Glycerol 3-phosphate + H+ + tetradecenoate (n-C14:1) | cytoplasm | 3.1.1.5 | ERR2221266.contigs.RAST.CDS.183 | -
G3PAT160: glycerol-3-phosphate acyltransferase (C16:0) | Glycerol 3-phosphate + Palmitoyl-ACP (n-C16:0ACP) => 1-hexadecanoyl-sn-glycerol 3-phosphate + acyl carrier protein | cytoplasm | 2.3.1.15 | ERR2221266.contigs.RAST.CDS.2546 and ERR2221266.contigs.RAST.CDS.2528 | -
ACOAAGPAT160: palmitoyl-1-acylglycerol-3-phosphate O-acyltransferase | 1-hexadecanoyl-sn-glycerol 3-phosphate + Palmitoyl-CoA (n-C16:0CoA) => CoA + 1,2-dihexadecanoyl-sn-glycerol 3-phosphate | cytoplasm | 2.3.1.51 | ERR2221266.contigs.RAST.CDS.1097 | -
DASYN160: CDP-diacylglycerol synthetase (n-C16:0) | CTP + H+ + 1,2-dihexadecanoyl-sn-glycerol 3-phosphate => CDP-1,2-dihexadecanoylglycerol + Diphosphate | cytoplasm | 2.7.7.41 | ERR2221266.contigs.RAST.CDS.1641 | -
PGSA160: Phosphatidylglycerol synthase (n-C16:0) | CDP-1,2-dihexadecanoylglycerol + Glycerol 3-phosphate => CMP + H+ + Phosphatidylglycerophosphate (dihexadecanoyl, n-C16:0) | cytoplasm | 2.7.8.5 | ERR2221266.contigs.RAST.CDS.1961 or ERR2221266.contigs.RAST.CDS.2224 or ERR2221266.contigs.RAST.CDS.227 or ERR2221266.contigs.RAST.CDS.1955 | -
PGPP160: phosphatidylglycerol phosphate phosphatase (n-C16:0) | H2O + Phosphatidylglycerophosphate (dihexadecanoyl, n-C16:0) => Phosphatidylglycerol (dihexadecanoyl, n-C16:0) + phosphate | cytoplasm | 3.1.3.27 | ERR2221266.contigs.RAST.CDS.1490 or ERR2221266.contigs.RAST.CDS.1607 | -
PSSA160: Phosphatidylserine syntase (n-C16:0) | CDP-1,2-dihexadecanoylglycerol + L-serine => CMP + H+ + phosphatidylserine (dihexadecanoyl, n-C16:0) | cytoplasm | 2.7.8.8 | ERR2221266.contigs.RAST.CDS.455 | -
PSD160: Phosphatidylserine decarboxylase (n-C16:0) | H+ + phosphatidylserine (dihexadecanoyl, n-C16:0) => CO2 + phosphatidylethanolamine (dihexadecanoyl, n-C16:0) | cytoplasm | 4.1.1.65 | ERR2221266.contigs.RAST.CDS.454 | -
AGPAT160: 1-hexadecanoyl-sn-glycerol 3-phosphate O-acyltransferase (n-C16:0) | 1-hexadecanoyl-sn-glycerol 3-phosphate + Palmitoyl-ACP (n-C16:0ACP) => acyl carrier protein + 1,2-dihexadecanoyl-sn-glycerol 3-phosphate | cytoplasm | 2.3.1.51 | ERR2221266.contigs.RAST.CDS.1097 | -
LPLIPAL1A160: Lysophospholipase L1 (2-acylglycerophosphotidate, n-C16:0) | 1-hexadecanoyl-sn-glycerol 3-phosphate + H2O => Glycerol 3-phosphate + H+ + Hexadecanoate (n-C16:0) | cytoplasm | 3.1.1.5 | ERR2221266.contigs.RAST.CDS.183 | -
G3PAT161: glycerol-3-phosphate acyltransferase (C16:1) | Glycerol 3-phosphate + cis-hexadec-9-enoyl-[acyl-carrier protein] (n-C16:1) => 1-hexadec-9-enoyl-sn-glycerol 3-phosphate + acyl carrier protein | cytoplasm | 2.3.1.15 | ERR2221266.contigs.RAST.CDS.2546 and ERR2221266.contigs.RAST.CDS.2528 | -
AGPAT161: 1-hexadec-7-enoyl-sn-glycerol 3-phosphate O-acyltransferase (n-C16:1) | 1-hexadec-9-enoyl-sn-glycerol 3-phosphate + cis-hexadec-9-enoyl-[acyl-carrier protein] (n-C16:1) => acyl carrier protein + 1,2-dihexadec-9-enoyl-sn-glycerol 3-phosphate | cytoplasm | 2.3.1.51 | ERR2221266.contigs.RAST.CDS.1097 | -
DASYN161: CDP-diacylglycerol synthetase (n-C16:1) | CTP + H+ + 1,2-dihexadec-9-enoyl-sn-glycerol 3-phosphate => CDP-1,2-dihexadec-9-enoylglycerol + Diphosphate | cytoplasm | 2.7.7.41 | ERR2221266.contigs.RAST.CDS.1641 | -
PGSA161: Phosphatidylglycerol synthase (n-C16:1) | CDP-1,2-dihexadec-9-enoylglycerol + Glycerol 3-phosphate => CMP + H+ + Phosphatidylglycerophosphate (dihexadec-9-enoyl, n-C16:1) | cytoplasm | 2.7.8.5 | ERR2221266.contigs.RAST.CDS.1961 or ERR2221266.contigs.RAST.CDS.2224 or ERR2221266.contigs.RAST.CDS.1955 or ERR2221266.contigs.RAST.CDS.227 | -
PGPP161: phosphatidylglycerol phosphate phosphatase (n-C16:1) | H2O + Phosphatidylglycerophosphate (dihexadec-9-enoyl, n-C16:1) => Phosphatidylglycerol (dihexadec-9-enoyl, n-C16:1) + phosphate | cytoplasm | 3.1.3.27 | ERR2221266.contigs.RAST.CDS.1607 or ERR2221266.contigs.RAST.CDS.1490 | -
PSSA161: Phosphatidylserine syntase (n-C16:1) | CDP-1,2-dihexadec-9-enoylglycerol + L-serine => CMP + H+ + phosphatidylserine (dihexadec-9-enoyl, n-C16:1) | cytoplasm | 2.7.8.8 | ERR2221266.contigs.RAST.CDS.455 | -
PSD161: Phosphatidylserine decarboxylase (n-C16:1) | H+ + phosphatidylserine (dihexadec-9-enoyl, n-C16:1) => CO2 + phosphatidylethanolamine (dihexadec-9enoyl, n-C16:1) | cytoplasm | 4.1.1.65 | ERR2221266.contigs.RAST.CDS.454 | -
LPLIPAL1A161: Lysophospholipase L1 (2-acylglycerophosphotidate, n-C16:1) | 1-hexadec-9-enoyl-sn-glycerol 3-phosphate + H2O => Glycerol 3-phosphate + H+ + Hexadecenoate (n-C16:1) | cytoplasm | 3.1.1.5 | ERR2221266.contigs.RAST.CDS.183 | -
G3PAT180: glycerol-3-phosphate acyltransferase (C18:0) | Glycerol 3-phosphate + Octadecanoyl-ACP (n-C18:0ACP) => 1-octadecanoyl-sn-glycerol 3-phosphate + acyl carrier protein | cytoplasm | 2.3.1.15 | ERR2221266.contigs.RAST.CDS.2546 and ERR2221266.contigs.RAST.CDS.2528 | -
ACOAAGPAT180: stearoyl-1-acylglycerol-3-phosphate O-acyltransferase | 1-octadecanoyl-sn-glycerol 3-phosphate + Stearoyl-CoA (n-C18:0CoA) => CoA + 1,2-dioctadecanoyl-sn-glycerol 3-phosphate | cytoplasm | 2.3.1.51 | ERR2221266.contigs.RAST.CDS.1097 | -
DASYN180: CDP-diacylglycerol synthetase (n-C18:0) | CTP + H+ + 1,2-dioctadecanoyl-sn-glycerol 3-phosphate => CDP-1,2-dioctadecanoylglycerol + Diphosphate | cytoplasm | 2.7.7.41 | ERR2221266.contigs.RAST.CDS.1641 | -
PGSA180: Phosphatidylglycerol synthase (n-C18:0) | CDP-1,2-dioctadecanoylglycerol + Glycerol 3-phosphate => CMP + H+ + Phosphatidylglycerophosphate (dioctadecanoyl, n-C18:0) | cytoplasm | 2.7.8.5 | ERR2221266.contigs.RAST.CDS.1955 or ERR2221266.contigs.RAST.CDS.227 or ERR2221266.contigs.RAST.CDS.2224 or ERR2221266.contigs.RAST.CDS.1961 | -
PGPP180: phosphatidylglycerol phosphate phosphatase (n-C18:0) | H2O + Phosphatidylglycerophosphate (dioctadecanoyl, n-C18:0) => Phosphatidylglycerol (dioctadecanoyl, n-C18:0) + phosphate | cytoplasm | 3.1.3.27 | ERR2221266.contigs.RAST.CDS.1607 or ERR2221266.contigs.RAST.CDS.1490 | -
PSSA180: Phosphatidylserine syntase (n-C18:0) | CDP-1,2-dioctadecanoylglycerol + L-serine => CMP + H+ + phosphatidylserine (dioctadecanoyl, n-C18:0) | cytoplasm | 2.7.8.8 | ERR2221266.contigs.RAST.CDS.455 | -
PSD180: Phosphatidylserine decarboxylase (n-C18:0) | H+ + phosphatidylserine (dioctadecanoyl, n-C18:0) => CO2 + phosphatidylethanolamine (dioctadecanoyl, n-C18:0) | cytoplasm | 4.1.1.65 | ERR2221266.contigs.RAST.CDS.454 | -
AGPAT180: 1-octadecanoyl-sn-glycerol 3-phosphate O-acyltransferase (n-C18:0) | 1-octadecanoyl-sn-glycerol 3-phosphate + Octadecanoyl-ACP (n-C18:0ACP) => acyl carrier protein + 1,2-dioctadecanoyl-sn-glycerol 3-phosphate | cytoplasm | 2.3.1.51 | ERR2221266.contigs.RAST.CDS.1097 | -
LPLIPAL1A180: Lysophospholipase L1 (2-acylglycerophosphotidate, n-C18:0) | 1-octadecanoyl-sn-glycerol 3-phosphate + H2O => Glycerol 3-phosphate + H+ + octadecanoate (n-C18:0) | cytoplasm | 3.1.1.5 | ERR2221266.contigs.RAST.CDS.183 | -
G3PAT181: glycerol-3-phosphate acyltransferase (C18:1) | Glycerol 3-phosphate + cis-octadec-11-enoyl-[acyl-carrier protein] (n-C18:1) => 1-octadec-11-enoyl-sn-glycerol 3-phosphate + acyl carrier protein | cytoplasm | 2.3.1.15 | ERR2221266.contigs.RAST.CDS.2528 and ERR2221266.contigs.RAST.CDS.2546 | -
AGPAT181: 1-octadec-7-enoyl-sn-glycerol 3-phosphate O-acyltransferase (n-C18:1) | 1-octadec-11-enoyl-sn-glycerol 3-phosphate + cis-octadec-11-enoyl-[acyl-carrier protein] (n-C18:1) => acyl carrier protein + 1,2-dioctadec-11-enoyl-sn-glycerol 3-phosphate | cytoplasm | 2.3.1.51 | ERR2221266.contigs.RAST.CDS.1097 | -
DASYN181: CDP-diacylglycerol synthetase (n-C18:1) | CTP + H+ + 1,2-dioctadec-11-enoyl-sn-glycerol 3-phosphate => CDP-1,2-dioctadec-11-enoylglycerol + Diphosphate | cytoplasm | 2.7.7.41 | ERR2221266.contigs.RAST.CDS.1641 | -
PGSA181: Phosphatidylglycerol synthase (n-C18:1) | CDP-1,2-dioctadec-11-enoylglycerol + Glycerol 3-phosphate => CMP + H+ + Phosphatidylglycerophosphate (dioctadec-11-enoyl, n-C18:1) | cytoplasm | 2.7.8.5 | ERR2221266.contigs.RAST.CDS.227 or ERR2221266.contigs.RAST.CDS.1955 or ERR2221266.contigs.RAST.CDS.2224 or ERR2221266.contigs.RAST.CDS.1961 | -
PGPP181: phosphatidylglycerol phosphate phosphatase (n-C18:1) | H2O + Phosphatidylglycerophosphate (dioctadec-11-enoyl, n-C18:1) => Phosphatidylglycerol (dioctadec-11-enoyl, n-C18:1) + phosphate | cytoplasm | 3.1.3.27 | ERR2221266.contigs.RAST.CDS.1490 or ERR2221266.contigs.RAST.CDS.1607 | -
PSSA181: Phosphatidylserine syntase (n-C18:1) | CDP-1,2-dioctadec-11-enoylglycerol + L-serine => CMP + H+ + phosphatidylserine (dioctadec-11-enoyl, n-C18:1) | cytoplasm | 2.7.8.8 | ERR2221266.contigs.RAST.CDS.455 | -
PSD181: Phosphatidylserine decarboxylase (n-C18:1) | H+ + phosphatidylserine (dioctadec-11-enoyl, n-C18:1) => CO2 + phosphatidylethanolamine (dioctadec-11-enoyl, n-C18:1) | cytoplasm | 4.1.1.65 | ERR2221266.contigs.RAST.CDS.454 | -
LPLIPAL1A181: Lysophospholipase L1 (2-acylglycerophosphotidate, n-C18:1) | 1-octadec-11-enoyl-sn-glycerol 3-phosphate + H2O => Glycerol 3-phosphate + H+ + octadecenoate (n-C18:1) | cytoplasm | 3.1.1.5 | ERR2221266.contigs.RAST.CDS.183 | -
G3PATAI15: anteisopentadecanoyl-glycerol-3-phosphate O-acyltransferase | fa4coa,Anteiso-C15:0 CoA Anteisopentadecanoyl-CoA + Glycerol 3-phosphate + H+ => 1-anteisopentadecanoyl-sn-glycerol 3-phosphate (12-methyl-tetradecanoyl, anteiso-C15) + CoA | cytoplasm | 2.3.1.15 | ERR2221266.contigs.RAST.CDS.2546 and ERR2221266.contigs.RAST.CDS.2528 | -
ACOAAGPATAI15: anteisopentadecanoyl-1-acylglycerol-3-phosphate O-acyltransferase | 1-anteisopentadecanoyl-sn-glycerol 3-phosphate (12-methyl-tetradecanoyl, anteiso-C15) + fa4coa,Anteiso-C15:0 CoA Anteisopentadecanoyl-CoA => CoA + H+ + 1,2-dianteisopentadecanoyl-sn-glycerol 3-phosphate (12-methyl-tetradecanoyl, anteiso-C15) | cytoplasm | 2.3.1.51 | ERR2221266.contigs.RAST.CDS.1097 | -
DASYNAI15: anteisopentadecanoyl-phosphatidate cytidylyltransferase | CTP + H+ + 1,2-dianteisopentadecanoyl-sn-glycerol 3-phosphate (12-methyl-tetradecanoyl, anteiso-C15) => CDP-1,2-dianteisopentadecanoylglycerol (12-methyl-tetradecanoyl, anteiso-C15) + Diphosphate | cytoplasm | 2.7.7.41 | ERR2221266.contigs.RAST.CDS.1641 | -
PGSAAI15: anteisopentadecanoyl-CDPdiacylglycerolsn-glycerol-3-phosphate 3-phosphatidyltransferase | CDP-1,2-dianteisopentadecanoylglycerol (12-methyl-tetradecanoyl, anteiso-C15) + Glycerol 3-phosphate => CMP + H+ + Phosphatidylglycerophosphate (12-methyl-tetradecanoyl, anteiso-C15) | cytoplasm | 2.7.8.5 | ERR2221266.contigs.RAST.CDS.1961 or ERR2221266.contigs.RAST.CDS.2224 or ERR2221266.contigs.RAST.CDS.1955 or ERR2221266.contigs.RAST.CDS.227 | -
PGPPAI15: anteisopentadecanoyl-Phosphatidylglycerophosphate phosphohydrolase | H2O + Phosphatidylglycerophosphate (12-methyl-tetradecanoyl, anteiso-C15) => Phosphatidylglycerol (12-methyl-tetradecanoyl, anteiso-C15) + phosphate | cytoplasm | 3.1.3.27 | ERR2221266.contigs.RAST.CDS.1490 or ERR2221266.contigs.RAST.CDS.1607 | -